A KEGG organism pathway
Organism: Ceratina calcarata (carpenter bee) (Eukaryotes > Animals > Insects > Hymenoptera)
Genes are placed on KEGG's reference pathway by orthology. The organism may not use every step.

## Reaction sequence 1
Step 1: Glycine => 5-Aminolevulinate. Succinyl-CoA + Glycine <=> 5-Aminolevulinate + CoA + CO2 (R00830, EC 2.3.1.37). Catalysed by 5-aminolevulinate synthase: Alas (108624863).
Step 2: 5-Aminolevulinate => Porphobilinogen. 2 5-Aminolevulinate <=> Porphobilinogen + 2 H2O (R00036, EC 4.2.1.24). Catalysed by porphobilinogen synthase: Pbgs (108625340).
Step 3: Porphobilinogen => Hydroxymethylbilane. 4 Porphobilinogen + H2O <=> Hydroxymethylbilane + 4 Ammonia (R00084, EC 2.5.1.61). Catalysed by hydroxymethylbilane synthase: l(3)02640 (108624511).
Step 4: Hydroxymethylbilane => Uroporphyrinogen III. Hydroxymethylbilane <=> Uroporphyrinogen III + H2O (R03165, EC 4.2.1.75). Catalysed by uroporphyrinogen-III synthase: Uros1 (108628143).
Step 5: Uroporphyrinogen III => Coproporphyrinogen III. Uroporphyrinogen III <=> Coproporphyrinogen III + 4 CO2 (R03197, EC 4.1.1.37). Catalysed by uroporphyrinogen decarboxylase: Urod (108626727).
Step 6: Coproporphyrinogen III => Protoporphyrinogen IX. Coproporphyrinogen III + Oxygen <=> Protoporphyrinogen IX + 2 CO2 + 2 H2O (R03220, EC 1.3.3.3). Catalysed by coproporphyrinogen III oxidase: Coprox (108623932).
Step 7: Protoporphyrinogen IX => Protoporphyrin. Protoporphyrinogen IX + 3 Oxygen <=> Protoporphyrin + 3 Hydrogen peroxide (R03222, EC 1.3.3.4). Catalysed by protoporphyrinogen/coproporphyrinogen III oxidase: Ppox (108627283).
Step 8: Protoporphyrin => Heme. Protoporphyrin + Fe2+ <=> Heme + 2 H+ (R00310, EC 4.98.1.1). Catalysed by protoporphyrin/coproporphyrin ferrochelatase: FeCH (108624226).

## Reaction sequence 2 (genes listed for only part of it)
Step 1: L-Glutamyl-tRNA(Glu) => (S)-4-Amino-5-oxopentanoate. Reaction R04109. No gene is listed for this step.
Step 2: (S)-4-Amino-5-oxopentanoate => 5-Aminolevulinate. Reaction R02272. No gene is listed for this step.
Step 3: 5-Aminolevulinate => Porphobilinogen. Reaction R00036 (Pbgs), as in step 2 of reaction sequence 1.
Step 4: Porphobilinogen => Hydroxymethylbilane. Reaction R00084 (l(3)02640), as in step 3 of reaction sequence 1.
Step 5: Hydroxymethylbilane => Uroporphyrinogen III. Reaction R03165 (Uros1), as in step 4 of reaction sequence 1.
Step 6: Uroporphyrinogen III => Coproporphyrinogen III. Reaction R03197 (Urod), as in step 5 of reaction sequence 1.
Step 7: Coproporphyrinogen III => Coproporphyrin III. Coproporphyrinogen III + 3 Oxygen <=> Coproporphyrin III + 3 Hydrogen peroxide (R04178, EC 1.3.3.15). Catalysed by protoporphyrinogen/coproporphyrinogen III oxidase: Ppox.
Step 8: Coproporphyrin III => Fe-coproporphyrin III. Fe-coproporphyrin III + 2 H+ <=> Coproporphyrin III + Fe2+ (R11329, EC 4.99.1.9). Catalysed by protoporphyrin/coproporphyrin ferrochelatase: FeCH.
Step 9: Fe-coproporphyrin III => Heme. Reaction R11522. No gene is listed for this step.

## Further reactions
- L-Glutamate => L-Glutamyl-tRNA(Glu). tRNA(Glu) + L-Glutamate + ATP <=> L-Glutamyl-tRNA(Glu) + Diphosphate + AMP (R05578, EC 6.1.1.17). Catalysed by glutamyl-tRNA synthetase: GluRS-m (108626082); bifunctional glutamyl/prolyl-tRNA synthetase: GluProRS (108623385).
- Cob(II)yrinate a,c diamide => Adenosyl cobyrinate a,c diamide. 2 ATP + 2 Cob(II)yrinate a,c diamide + [Reduced NADPH---hemoprotein reductase] <=> 2 Triphosphate + 2 Adenosyl cobyrinate a,c diamide + [Oxidized NADPH---hemoprotein reductase] (R12184, EC 2.5.1.17). Catalysed by cob(I)alamin adenosyltransferase: 108632261.
- Cob(I)yrinate a,c diamide => Adenosyl cobyrinate a,c diamide. Cob(I)yrinate a,c diamide + ATP <=> Adenosyl cobyrinate a,c diamide + Triphosphate (R05220, EC 2.5.1.17). Catalysed by cob(I)alamin adenosyltransferase: 108632261.
- Uroporphyrinogen I => Coproporphyrinogen I. Uroporphyrinogen I <=> Coproporphyrinogen I + 4 CO2 (R04972, EC 4.1.1.37). Catalysed by uroporphyrinogen decarboxylase: Urod.
- Heme <=> Biliverdin + Fe2+. Heme + 3 [Reduced NADPH---hemoprotein reductase] + 3 Oxygen <=> Biliverdin + CO + Fe2+ + 3 [Oxidized NADPH---hemoprotein reductase] + 3 H2O (R00311, EC 1.14.14.18). Catalysed by heme oxygenase 2: Ho (108631636).
- Fe2+ => Fe3+. Oxygen + 4 Fe2+ + 4 H+ <=> 4 Fe3+ + 2 H2O (R00078, EC 1.16.3.1). Catalysed by ferritin heavy chain: 108623019, 108623032, Fer1HCH (108629178); frataxin: fh (108633045).
- Biliverdin => Bilirubin. Bilirubin + NAD+ <=> Biliverdin + NADH + H+ (R02391, EC 1.3.1.24). Catalysed by biliverdin reductase / flavin reductase: 108630984.
- Bilirubin => Bilirubin beta-diglucuronide. 2 UDP-glucuronate + Bilirubin <=> 2 UDP + Bilirubin beta-diglucuronide (R02389, EC 2.4.1.17). Catalysed by glucuronosyltransferase: 108621938, 108622329, 108623381, 108623565, 108623566, 108625791, 108628453, 108628665, 108628681, 108628867.
- Bilirubin beta-diglucuronide => D-Urobilinogen. Bilirubin beta-diglucuronide + 2 H2O + 3 Reduced acceptor <=> D-Urobilinogen + 2 D-Glucuronate + 3 Acceptor (R04979, EC 3.2.1.31). Catalysed by beta-glucuronidase: 108628179.
- Biliverdin => Bilirubin. Bilirubin + NADP+ <=> Biliverdin + NADPH + H+ (R02393, EC 1.3.1.24). Catalysed by biliverdin reductase / flavin reductase: 108630984.
- Heme => Cytochrome c. Cytochrome c <=> Apocytochrome c + Heme (R02480, EC 4.4.1.17). Catalysed by cytochrome c heme-lyase: 108632806, Cchl (108632807).
- Heme => Heme O. Heme + H2O + trans,trans-Farnesyl diphosphate <=> Heme O + Diphosphate (R07411, EC 2.5.1.141). Catalysed by heme o synthase: Cox10 (108633055).
- Heme O => Heme A. Heme O + H2O + 2 Acceptor <=> Heme A + 2 Reduced acceptor (R07412, EC 1.17.99.9). Catalysed by heme a synthase: 108630631.
- Cob(I)alamin => Cobamide coenzyme. ATP + Cob(I)alamin <=> Triphosphate + Cobamide coenzyme (R01492, EC 2.5.1.17). Catalysed by cob(I)alamin adenosyltransferase: 108632261.
- Cobinamide => Adenosyl cobinamide. ATP + Cobinamide <=> Triphosphate + Adenosyl cobinamide (R07268, EC 2.5.1.17). Catalysed by cob(I)alamin adenosyltransferase: 108632261.

Name of this pathway: Porphyrin metabolism - Ceratina calcarata (carpenter bee)
KEGG pathway ccal00860
Class: Metabolism > Metabolism of cofactors and vitamins

Porphyrins are a group of chemical compounds with the backbone ring structure consisting of four linked pyrrole units. Metal complexes of porphyrins, as well as those of corrinoids with the one-carbon shorter ring structure, play important biological roles. They include iron-containing heme, magnesium-containing chlorophyll, nickel-containing coenzyme F430 and cobalt-containing cobamide (such as vitamin B12 coenzyme) as shown in this map.

## Modules complete in this genome
- Heme biosynthesis, animals and fungi, glycine => heme (M00868)
